L-methionine biosynthesis via de novo pathway in Streptomyces tsukubensis NRRL18488

Class: Amino-acid biosynthesis. Proteins placed by automatic annotation (unreviewed entries).

Sub-pathway: L-homoserine from L-aspartate
Step 1 of 3: aspartate kinase (EC 2.7.2.4). Genes: STSU_016000 (I2N355)
  L-aspartate + ATP = 4-phospho-L-aspartate + ADP [RHEA:23776]
Step 2 of 3: aspartate-semialdehyde dehydrogenase (EC 1.2.1.11). Genes: asd (STSU_024295, I2MYA2)
  L-aspartate 4-semialdehyde + phosphate + NADP(+) = 4-phospho-L-aspartate + NADPH + H(+) [RHEA:24284]
Step 3 of 3: homoserine dehydrogenase (EC 1.1.1.3). Genes: STSU_010295 (A0A7G3UMI9)
  L-homoserine + NAD(+) = L-aspartate 4-semialdehyde + NADH + H(+) [RHEA:15757]
  L-homoserine + NADP(+) = L-aspartate 4-semialdehyde + NADPH + H(+) [RHEA:15761]

Sub-pathway: L-methionine from L-homocysteine (MetE route)
Step 1 of 1: 5-methyltetrahydropteroyltriglutamate--homocysteine S-methyltransferase (EC 2.1.1.14). Genes: metE (STSU_002035, I2NB09)
  5-methyltetrahydropteroyltri-L-glutamate + L-homocysteine = tetrahydropteroyltri-L-glutamate + L-methionine [RHEA:21196]

Sub-pathway: L-methionine from L-homocysteine (MetH route)
Step 1 of 1: methionine synthase (EC 2.1.1.13). Genes: metH (STSU_028770, I2MVQ3)
  (6S)-5-methyl-5,6,7,8-tetrahydrofolate + L-homocysteine = (6S)-5,6,7,8-tetrahydrofolate + L-methionine [RHEA:11172]

Sub-pathway: O-acetyl-L-homoserine from L-homoserine
Step 1 of 1: homoserine O-acetyltransferase (EC 2.3.1.31). Genes: metXA (STSU_002080, A0A7G3U732)
  L-homoserine + acetyl-CoA = O-acetyl-L-homoserine + CoA [RHEA:13701]
